# Cellular respiration > oxidative phosphorylation > NADH dehydrogenase complex > non-core modules > beta subcomplex > component NDUFB7

Organism: Arabidopsis thaliana
Source: MapMan bin assignment (PLAZA 5.0)

Genes assigned to this bin (1):
- AT2G02050 (NADH-ubiquinone oxidoreductase B18 subunit)

Identifier: 2.4.1.4.2.5
Parent bin: Cellular respiration > oxidative phosphorylation > NADH dehydrogenase complex > non-core modules > beta subcomplex
